Isoleucine, leucine, valine biosynthesis in Flaviflexus salsibiostraticola KCTC 33148

Genome GCF_003952265.1 (Actinomycetota); 10 of 11 orthologous groups present.

- IlvA, Threonine deaminase (COG1171; EC 4.3.1.19): EJO69_RS08420 (WP_126040970.1, 225 aa), EJO69_RS08425 (WP_126040972.1, 123 aa), EJO69_RS08430 (WP_126040974.1, 415 aa)
  L-threonine = 2-oxobutanoate + NH4(+)
- IlvB, Acetolactate synthase large subunit (COG0028; EC 2.2.1.6): EJO69_RS05495 (WP_211331538.1, 590 aa), EJO69_RS10225 (WP_126041553.1, 570 aa)
  2 pyruvate + H(+) = (2S)-2-acetolactate + CO2
- IlvH, Acetolactate synthase small subunit (COG0440; EC 2.2.1.6): EJO69_RS05490 (WP_126040033.1, 176 aa)
  2 pyruvate + H(+) = (2S)-2-acetolactate + CO2
- IlvC, Ketol-acid reductoisomerase (COG0059; EC 1.1.1.86): EJO69_RS05485 (WP_126040031.1, 341 aa)
  (1) (2R)-2,3-dihydroxy-3-methylbutanoate + NADP(+) = (2S)-2-acetolactate + NADPH + H(+). (2) (2R,3R)-2,3-dihydroxy-3-methylpentanoate + NADP(+) = (S)-2-ethyl-2-hydroxy-3-oxobutanoate + NADPH + H(+)
- IlvD, Dihydroxyacid dehydratase (COG0129; EC 4.2.1.9): EJO69_RS03350 (WP_126039218.1, 565 aa), EJO69_RS05510 (WP_126040041.1, 613 aa)
  (2R)-2,3-dihydroxy-3-methylbutanoate = 3-methyl-2-oxobutanoate + H2O
- LeuA, Isopropylmalate synthase (COG0119; EC 2.3.3.13): EJO69_RS03610 (WP_126042310.1, 566 aa), EJO69_RS05470 (WP_126040027.1, 532 aa)
  3-methyl-2-oxobutanoate + acetyl-CoA + H2O = (2S)-2-isopropylmalate + CoA + H(+)
- LeuC, 3-isopropylmalate dehydratase large subunit (COG0065; EC 4.2.1.33): EJO69_RS04180 (WP_126039606.1, 466 aa)
  (2R,3S)-3-isopropylmalate = (2S)-2-isopropylmalate
- LeuD, 3-isopropylmalate dehydratase small subunit (COG0066; EC 4.2.1.33): EJO69_RS04175 (WP_126039603.1, 218 aa)
  (2R,3S)-3-isopropylmalate = (2S)-2-isopropylmalate
- IlvE, Branched-chain amino acid aminotransferase (COG0115; EC 2.6.1.42): EJO69_RS05475 (WP_211331516.1, 378 aa)
  L-leucine + 2-oxoglutarate = 4-methyl-2-oxopentanoate + L-glutamate
- AspB, Alanine aminotransferase (COG0436; EC 2.6.1.2): EJO69_RS00100 (WP_126037571.1, 386 aa), EJO69_RS11290 (WP_126041896.1, 376 aa), EJO69_RS11795 (WP_126042068.1, 406 aa)
  L-alanine + 2-oxoglutarate = pyruvate + L-glutamate
Not found in this genome: TyrB (COG1448)
